A KEGG organism pathway
Organism: Thermospira aquatica (Prokaryotes > Bacteria > Spirochaetota > Thermospira)
Derived from the reference map by orthology, which does not show that the pathway is active here.
Only part of this genome's gene assignments is listed here.

Reaction sequence 1
1. L-Serine <=> O-Acetyl-L-serine. L-Serine + Acetyl-CoA <=> O-Acetyl-L-serine + CoA (R00586, EC 2.3.1.30). Catalysed by serine O-acetyltransferase: KDW03_09190.
2. O-Acetyl-L-serine + Hydrogen sulfide => L-Cysteine. O-Acetyl-L-serine + Hydrogen sulfide <=> L-Cysteine + Acetate (R00897, EC 2.5.1.47). Catalysed by cysteine synthase: cysK (KDW03_04295), cysK (KDW03_06890).

Reaction sequence 2 (genes listed for only part of it)
1. L-Aspartate => 4-Phospho-L-aspartate. ATP + L-Aspartate <=> ADP + 4-Phospho-L-aspartate (R00480, EC 2.7.2.4). Catalysed by aspartate kinase: KDW03_01110.
2. 4-Phospho-L-aspartate => L-Aspartate 4-semialdehyde. L-Aspartate 4-semialdehyde + Orthophosphate + NADP+ <=> 4-Phospho-L-aspartate + NADPH + H+ (R02291, EC 1.2.1.11). Catalysed by aspartate-semialdehyde dehydrogenase: asd (KDW03_04870).
3. L-Aspartate 4-semialdehyde <=> L-Homoserine. L-Homoserine + NAD+ <=> L-Aspartate 4-semialdehyde + NADH + H+ (R01773, EC 1.1.1.3). Catalysed by homoserine dehydrogenase: KDW03_10420. Alternatively: L-Homoserine + NADP+ <=> L-Aspartate 4-semialdehyde + NADPH + H+ (R01775, EC 1.1.1.3). Catalysed by homoserine dehydrogenase: KDW03_10420.
4. L-Homoserine <=> O-Succinyl-L-homoserine. Succinyl-CoA + L-Homoserine <=> CoA + O-Succinyl-L-homoserine (R01777, EC 2.3.1.46). Catalysed by homoserine O-acetyltransferase/O-succinyltransferase: KDW03_10025.
5. O-Succinyl-L-homoserine => L-Cystathionine. Reaction R03260.
6. From the product of step 3: L-Homoserine => O-Phospho-L-homoserine. Reaction R01771.
7. O-Phospho-L-homoserine => L-Cystathionine. Reaction R13363.
8. L-Cystathionine => L-Homocysteine. Reaction R01286.
9. L-Homocysteine => L-Methionine. 5-Methyltetrahydrofolate + L-Homocysteine <=> Tetrahydrofolate + L-Methionine (R00946, EC 2.1.1.13). Catalysed by 5-methyltetrahydrofolate--homocysteine methyltransferase: KDW03_03235. Alternatively: 5-Methyltetrahydropteroyltri-L-glutamate + L-Homocysteine <=> Tetrahydropteroyltri-L-glutamate + L-Methionine (R04405, EC 2.1.1.14). Catalysed by 5-methyltetrahydropteroyltriglutamate--homocysteine methyltransferase: metE (KDW03_01295).

Reaction sequence 3 (genes listed for only part of it)
1. L-Methionine => S-Adenosyl-L-methionine. Orthophosphate + Diphosphate + S-Adenosyl-L-methionine <=> ATP + L-Methionine + H2O (R00177, EC 2.5.1.6). Catalysed by S-adenosylmethionine synthetase: metK (KDW03_11880).
2. S-Adenosyl-L-methionine => S-Adenosyl-L-homocysteine. Reaction R04858.
3. S-Adenosyl-L-homocysteine => L-Homocysteine. S-Adenosyl-L-homocysteine + H2O <=> Adenosine + L-Homocysteine (R00192, EC 3.13.2.1). Catalysed by adenosylhomocysteinase: KDW03_05315.
4. L-Serine + L-Homocysteine => L-Cystathionine. Reaction R01290.

Further reactions
Methanethiol => L-Methionine. O-Acetyl-L-homoserine + Methanethiol <=> L-Methionine + Acetate (R00651, EC 2.5.1.49). Catalysed by O-acetylhomoserine (thiol)-lyase: KDW03_04300, KDW03_06940.
L-Homoserine => O-Acetyl-L-homoserine. Acetyl-CoA + L-Homoserine <=> CoA + O-Acetyl-L-homoserine (R01776, EC 2.3.1.31). Catalysed by homoserine O-acetyltransferase/O-succinyltransferase: KDW03_10025.
O-Acetyl-L-homoserine => L-Homocysteine. O-Acetyl-L-homoserine + Hydrogen sulfide <=> L-Homocysteine + Acetate (R01287, EC 2.5.1.49). Catalysed by O-acetylhomoserine (thiol)-lyase: KDW03_04300, KDW03_06940.
O-Acetyl-L-homoserine => L-Homocysteine. O-Acetyl-L-homoserine + Thiosulfate + Thioredoxin + H+ <=> L-Homocysteine + Sulfite + Thioredoxin disulfide + Acetate (R02026). Catalysed by O-acetylhomoserine (thiol)-lyase: KDW03_04300, KDW03_06940.
2-Oxobutanoate <=> (S)-2-Aminobutanoate. (S)-2-Aminobutanoate + 2-Oxoglutarate <=> 2-Oxobutanoate + L-Glutamate (R10991, EC 2.6.1.42). Catalysed by branched-chain amino acid aminotransferase: ilvE (KDW03_12180).
3-Sulfino-L-alanine => 3-Sulfinylpyruvate. 3-Sulfino-L-alanine + 2-Oxoglutarate <=> 3-Sulfinylpyruvate + L-Glutamate (R02619, EC 2.6.1.1). Catalysed by aspartate aminotransferase: KDW03_11980.
L-Cysteine <=> Mercaptopyruvate. L-Cysteine + 2-Oxoglutarate <=> Mercaptopyruvate + Glutamate (R00896, EC 2.6.1.1). Catalysed by aspartate aminotransferase: KDW03_11980.
L-Cysteate <=> 3-Sulfopyruvate. L-Cysteate + 2-Oxoglutarate <=> 3-Sulfopyruvate + L-Glutamate (R02433, EC 2.6.1.1). Catalysed by aspartate aminotransferase: KDW03_11980.
3-Phosphonooxypyruvate <=> 3-Phospho-D-glycerate. 3-Phospho-D-glycerate + NAD+ <=> 3-Phosphonooxypyruvate + NADH + H+ (R01513, EC 1.1.1.95). Catalysed by D-3-phosphoglycerate dehydrogenase / 2-oxoglutarate reductase: serA (KDW03_11440).
O-Phospho-L-serine => L-Cysteine. O-Phospho-L-serine + Hydrogen sulfide <=> L-Cysteine + Orthophosphate (R07274, EC 2.5.1.47). Catalysed by cysteine synthase: cysK.

The pathway described above: Cysteine and methionine metabolism - Thermospira aquatica
KEGG pathway taqu00270
Class: Metabolism > Amino acid metabolism

Modules complete in this genome
Cysteine biosynthesis, serine => cysteine (M00021)
